Triacylglycerol biosynthesis in Tilletiopsis washingtonensis

Class: Glycerolipid metabolism. Proteins placed by automatic annotation (unreviewed entries).

Member: diacylglycerol O-acyltransferase (EC 2.3.1.20). Genes: FA09DRAFT_341518 (A0A316Z0J8)
  an acyl-CoA + a 1,2-diacyl-sn-glycerol = a triacyl-sn-glycerol + CoA [RHEA:10868]
Member: diacylglycerol O-acyltransferase (EC 2.3.1.20); long-chain-alcohol O-fatty-acyltransferase (EC 2.3.1.75). Genes: FA09DRAFT_35859 (A0A316Z8V8), FA09DRAFT_330010 (A0A316ZC50)
  an acyl-CoA + a 1,2-diacyl-sn-glycerol = a triacyl-sn-glycerol + CoA [RHEA:10868]
  a long chain fatty alcohol + a fatty acyl-CoA = a long-chain alcohol wax ester + CoA [RHEA:38443]
